Regulon: LOC103875122 targets (part 1 of 2)
Species: Brassica rapa
Database: PlantRegMap

Genes with the motif in their promoter (2047):
LOC103249142, LOC103827543, LOC103827571, LOC103827656, LOC103827659, LOC103827686, LOC103827687, LOC103827688, LOC103827690, LOC103827711, LOC103827726, LOC103827738, LOC103827762, LOC103827775, LOC103827776, LOC103827799, LOC103827810, LOC103827835, LOC103827885, LOC103827918, LOC103827942, LOC103827954, LOC103827986, LOC103828022, LOC103828025,
LOC103828048, LOC103828135, LOC103828136, LOC103828169, LOC103828172, LOC103828183, LOC103828187, LOC103828211, LOC103828258, LOC103828268, LOC103828346, LOC103828378, LOC103828452, LOC103828455, LOC103828512, LOC103828540, LOC103828542, LOC103828545, LOC103828547, LOC103828550, LOC103828558, LOC103828568, LOC103828575, LOC103828577, LOC103828617,
LOC103828682, LOC103828690, LOC103828718, LOC103828748, LOC103828757, LOC103828785, LOC103828806, LOC103828819, LOC103828837, LOC103828838, LOC103828850, LOC103828886, LOC103828902, LOC103828928, LOC103828948, LOC103828955, LOC103828983, LOC103829028, LOC103829040, LOC103829073, LOC103829081, LOC103829091, LOC103829147, LOC103829164, LOC103829186,
LOC103829192, LOC103829196, LOC103829211, LOC103829235, LOC103829304, LOC103829348, LOC103829379, LOC103829398, LOC103829411, LOC103829429, LOC103829506, LOC103829518, LOC103829522, LOC103829554, LOC103829566, LOC103829579, LOC103829596, LOC103829608, LOC103829609, LOC103829618, LOC103829622, LOC103829648, LOC103829734, LOC103829771, LOC103829795,
LOC103829810, LOC103829841, LOC103829856, LOC103829871, LOC103829886, LOC103829908, LOC103829920, LOC103829958, LOC103829966, LOC103830010, LOC103830026, LOC103830033, LOC103830047, LOC103830060, LOC103830070, LOC103830086, LOC103830119, LOC103830122, LOC103830181, LOC103830211, LOC103830245, LOC103830256, LOC103830347, LOC103830370, LOC103830397,
LOC103830414, LOC103830430, LOC103830458, LOC103830582, LOC103830586, LOC103830590, LOC103830592, LOC103830614, LOC103830636, LOC103830662, LOC103830675, LOC103830697, LOC103830720, LOC103830735, LOC103830738, LOC103830740, LOC103830764, LOC103830766, LOC103830785, LOC103830831, LOC103830832, LOC103830849, LOC103830866, LOC103830873, LOC103830874,
LOC103830895, LOC103830896, LOC103830900, LOC103830903, LOC103830926, LOC103830940, LOC103830955, LOC103830987, LOC103831003, LOC103831033, LOC103831039, LOC103831052, LOC103831053, LOC103831055, LOC103831076, LOC103831094, LOC103831096, LOC103831197, LOC103831261, LOC103831297, LOC103831303, LOC103831312, LOC103831373, LOC103831403, LOC103831429,
LOC103831460, LOC103831472, LOC103831505, LOC103831524, LOC103831561, LOC103831567, LOC103831612, LOC103831657, LOC103831678, LOC103831684, LOC103831693, LOC103831766, LOC103831777, LOC103831787, LOC103831788, LOC103831789, LOC103831820, LOC103831851, LOC103831959, LOC103832007, LOC103832035, LOC103832043, LOC103832053, LOC103832060, LOC103832118,
LOC103832119, LOC103832148, LOC103832169, LOC103832173, LOC103832190, LOC103832193, LOC103832232, LOC103832234, LOC103832258, LOC103832299, LOC103832304, LOC103832334, LOC103832339, LOC103832348, LOC103832366, LOC103832435, LOC103832450, LOC103832451, LOC103832455, LOC103832466, LOC103832495, LOC103832498, LOC103832521, LOC103832524, LOC103832573,
LOC103832579, LOC103832588, LOC103832713, LOC103832773, LOC103832822, LOC103832858, LOC103832873, LOC103832876, LOC103832882, LOC103832899, LOC103832906, LOC103832923, LOC103832939, LOC103832972, LOC103832977, LOC103832981, LOC103832999, LOC103833016, LOC103833046, LOC103833061, LOC103833074, LOC103833088, LOC103833109, LOC103833145, LOC103833148,
LOC103833170, LOC103833181, LOC103833248, LOC103833270, LOC103833305, LOC103833325, LOC103833342, LOC103833361, LOC103833365, LOC103833443, LOC103833470, LOC103833499, LOC103833506, LOC103833541, LOC103833593, LOC103833595, LOC103833615, LOC103833665, LOC103833667, LOC103833677, LOC103833681, LOC103833690, LOC103833704, LOC103833738, LOC103833739,
LOC103833764, LOC103833789, LOC103833824, LOC103833831, LOC103833838, LOC103833848, LOC103833854, LOC103833859, LOC103833875, LOC103833899, LOC103833950, LOC103833969, LOC103834037, LOC103834043, LOC103834092, LOC103834135, LOC103834178, LOC103834186, LOC103834208, LOC103834265, LOC103834312, LOC103834321, LOC103834322, LOC103834347, LOC103834364,
LOC103834365, LOC103834384, LOC103834387, LOC103834398, LOC103834438, LOC103834449, LOC103834454, LOC103834464, LOC103834472, LOC103834490, LOC103834492, LOC103834500, LOC103834509, LOC103834554, LOC103834672, LOC103834700, LOC103834701, LOC103834706, LOC103834730, LOC103834731, LOC103834737, LOC103834768, LOC103834844, LOC103834858, LOC103834914,
LOC103834945, LOC103834946, LOC103834960, LOC103834961, LOC103834973, LOC103834980, LOC103835019, LOC103835037, LOC103835048, LOC103835054, LOC103835114, LOC103835117, LOC103835118, LOC103835143, LOC103835149, LOC103835175, LOC103835180, LOC103835216, LOC103835244, LOC103835256, LOC103835266, LOC103835304, LOC103835311, LOC103835338, LOC103835395,
LOC103835470, LOC103835492, LOC103835511, LOC103835543, LOC103835545, LOC103835568, LOC103835574, LOC103835603, LOC103835696, LOC103835740, LOC103835833, LOC103835845, LOC103835848, LOC103835866, LOC103835879, LOC103835926, LOC103835932, LOC103835938, LOC103835974, LOC103836005, LOC103836007, LOC103836086, LOC103836138, LOC103836175, LOC103836204,
LOC103836225, LOC103836239, LOC103836243, LOC103836269, LOC103836276, LOC103836309, LOC103836323, LOC103836334, LOC103836350, LOC103836422, LOC103836456, LOC103836485, LOC103836494, LOC103836529, LOC103836596, LOC103836614, LOC103836653, LOC103836669, LOC103836725, LOC103836754, LOC103836758, LOC103836779, LOC103836788, LOC103836789, LOC103836854,
LOC103836901, LOC103836912, LOC103836938, LOC103837009, LOC103837016, LOC103837031, LOC103837032, LOC103837043, LOC103837093, LOC103837105, LOC103837106, LOC103837117, LOC103837146, LOC103837265, LOC103837377, LOC103837435, LOC103837496, LOC103837509, LOC103837570, LOC103837571, LOC103837583, LOC103837597, LOC103837641, LOC103837671, LOC103837672,
LOC103837682, LOC103837687, LOC103837690, LOC103837699, LOC103837704, LOC103837706, LOC103837842, LOC103837844, LOC103837869, LOC103837871, LOC103837901, LOC103837933, LOC103837949, LOC103837972, LOC103837981, LOC103838010, LOC103838022, LOC103838036, LOC103838048, LOC103838050, LOC103838059, LOC103838061, LOC103838069, LOC103838094, LOC103838104,
LOC103838155, LOC103838191, LOC103838192, LOC103838234, LOC103838300, LOC103838337, LOC103838370, LOC103838388, LOC103838419, LOC103838425, LOC103838459, LOC103838498, LOC103838589, LOC103838629, LOC103838632, LOC103838672, LOC103838692, LOC103838709, LOC103838732, LOC103838767, LOC103838770, LOC103838810, LOC103838818, LOC103838823, LOC103838870,
LOC103838880, LOC103838887, LOC103838898, LOC103838901, LOC103838936, LOC103838975, LOC103838991, LOC103839009, LOC103839021, LOC103839032, LOC103839038, LOC103839046, LOC103839059, LOC103839104, LOC103839117, LOC103839138, LOC103839151, LOC103839166, LOC103839191, LOC103839193, LOC103839252, LOC103839323, LOC103839357, LOC103839358, LOC103839391,
LOC103839392, LOC103839394, LOC103839451, LOC103839497, LOC103839505, LOC103839578, LOC103839609, LOC103839679, LOC103839687, LOC103839695, LOC103839765, LOC103839777, LOC103839794, LOC103839801, LOC103839851, LOC103839856, LOC103839861, LOC103839865, LOC103839910, LOC103839914, LOC103839946, LOC103839948, LOC103840030, LOC103840040, LOC103840041,
LOC103840130, LOC103840145, LOC103840155, LOC103840159, LOC103840165, LOC103840190, LOC103840211, LOC103840275, LOC103840299, LOC103840316, LOC103840394, LOC103840402, LOC103840406, LOC103840411, LOC103840412, LOC103840423, LOC103840431, LOC103840443, LOC103840487, LOC103840607, LOC103840627, LOC103840678, LOC103840681, LOC103840711, LOC103840715,
LOC103840737, LOC103840760, LOC103840770, LOC103840819, LOC103840825, LOC103840832, LOC103840925, LOC103840935, LOC103841000, LOC103841060, LOC103841070, LOC103841084, LOC103841121, LOC103841145, LOC103841148, LOC103841158, LOC103841179, LOC103841202, LOC103841216, LOC103841236, LOC103841248, LOC103841251, LOC103841283, LOC103841319, LOC103841355,
LOC103841356, LOC103841362, LOC103841396, LOC103841408, LOC103841409, LOC103841421, LOC103841426, LOC103841444, LOC103841492, LOC103841501, LOC103841512, LOC103841518, LOC103841617, LOC103841742, LOC103841753, LOC103841789, LOC103841870, LOC103841948, LOC103841978, LOC103842003, LOC103842052, LOC103842088, LOC103842111, LOC103842122, LOC103842126,
LOC103842144, LOC103842159, LOC103842175, LOC103842183, LOC103842190, LOC103842208, LOC103842228, LOC103842268, LOC103842281, LOC103842288, LOC103842355, LOC103842370, LOC103842429, LOC103842444, LOC103842479, LOC103842481, LOC103842502, LOC103842567, LOC103842581, LOC103842636, LOC103842688, LOC103842692, LOC103842702, LOC103842715, LOC103842741,
LOC103842744, LOC103842745, LOC103842753, LOC103842774, LOC103842879, LOC103842882, LOC103842897, LOC103842904, LOC103842928, LOC103842937, LOC103843046, LOC103843064, LOC103843122, LOC103843137, LOC103843142, LOC103843155, LOC103843164, LOC103843172, LOC103843186, LOC103843220, LOC103843276, LOC103843321, LOC103843358, LOC103843385, LOC103843387,
LOC103843424, LOC103843487, LOC103843496, LOC103843518, LOC103843519, LOC103843537, LOC103843560, LOC103843561, LOC103843680, LOC103843707, LOC103843716, LOC103843722, LOC103843772, LOC103843811, LOC103843814, LOC103843819, LOC103843822, LOC103843860, LOC103843914, LOC103843933, LOC103843994, LOC103844007, LOC103844027, LOC103844031, LOC103844033,
LOC103844040, LOC103844049, LOC103844070, LOC103844075, LOC103844079, LOC103844089, LOC103844104, LOC103844109, LOC103844133, LOC103844161, LOC103844192, LOC103844211, LOC103844278, LOC103844285, LOC103844323, LOC103844359, LOC103844361, LOC103844383, LOC103844429, LOC103844447, LOC103844465, LOC103844488, LOC103844516, LOC103844532, LOC103844537,
LOC103844558, LOC103844603, LOC103844605, LOC103844662, LOC103844671, LOC103844689, LOC103844693, LOC103844694, LOC103844715, LOC103844720, LOC103844785, LOC103844794, LOC103844797, LOC103844868, LOC103844936, LOC103844973, LOC103845015, LOC103845037, LOC103845047, LOC103845112, LOC103845118, LOC103845134, LOC103845179, LOC103845216, LOC103845218,
LOC103845220, LOC103845221, LOC103845222, LOC103845256, LOC103845287, LOC103845307, LOC103845309, LOC103845370, LOC103845375, LOC103845384, LOC103845457, LOC103845461, LOC103845489, LOC103845521, LOC103845530, LOC103845534, LOC103845542, LOC103845546, LOC103845579, LOC103845582, LOC103845608, LOC103845612, LOC103845618, LOC103845619, LOC103845722,
LOC103845740, LOC103845750, LOC103845792, LOC103845809, LOC103845839, LOC103845863, LOC103845871, LOC103845878, LOC103845883, LOC103845918, LOC103845964, LOC103846045, LOC103846058, LOC103846080, LOC103846109, LOC103846131, LOC103846141, LOC103846149, LOC103846179, LOC103846223, LOC103846231, LOC103846264, LOC103846281, LOC103846343, LOC103846377,
LOC103846385, LOC103846386, LOC103846389, LOC103846395, LOC103846417, LOC103846418, LOC103846427, LOC103846495, LOC103846498, LOC103846515, LOC103846523, LOC103846526, LOC103846549, LOC103846630, LOC103846688, LOC103846700, LOC103846712, LOC103846769, LOC103846835, LOC103846857, LOC103846859, LOC103846866, LOC103846906, LOC103846919, LOC103846986,
LOC103847003, LOC103847022, LOC103847023, LOC103847051, LOC103847054, LOC103847107, LOC103847131, LOC103847173, LOC103847266, LOC103847286, LOC103847326, LOC103847368, LOC103847377, LOC103847397, LOC103847402, LOC103847419, LOC103847453, LOC103847454, LOC103847462, LOC103847464, LOC103847512, LOC103847524, LOC103847541, LOC103847589, LOC103847593,
LOC103847646, LOC103847655, LOC103847671, LOC103847774, LOC103847839, LOC103847845, LOC103847882, LOC103847916, LOC103847965, LOC103847978, LOC103847986, LOC103847999, LOC103848004, LOC103848092, LOC103848097, LOC103848105, LOC103848152, LOC103848162, LOC103848203, LOC103848208, LOC103848211, LOC103848236, LOC103848245, LOC103848251, LOC103848260,
LOC103848273, LOC103848275, LOC103848279, LOC103848287, LOC103848336, LOC103848353, LOC103848393, LOC103848396, LOC103848425, LOC103848450, LOC103848454, LOC103848460, LOC103848474, LOC103848498, LOC103848523, LOC103848535, LOC103848544, LOC103848570, LOC103848745, LOC103848748, LOC103848777, LOC103848823, LOC103848830, LOC103848842, LOC103848844,
LOC103848864, LOC103848865, LOC103848875, LOC103848925, LOC103848984, LOC103849048, LOC103849131, LOC103849151, LOC103849227, LOC103849233, LOC103849238, LOC103849282, LOC103849330, LOC103849345, LOC103849383, LOC103849460, LOC103849461, LOC103849473, LOC103849483, LOC103849485, LOC103849496, LOC103849498, LOC103849501, LOC103849548, LOC103849557,
LOC103849586, LOC103849598, LOC103849625, LOC103849635, LOC103849639, LOC103849661, LOC103849673, LOC103849700, LOC103849709, LOC103849756, LOC103849799, LOC103849808, LOC103849917, LOC103849943, LOC103849944, LOC103849949, LOC103849983, LOC103849994, LOC103850023, LOC103850057, LOC103850078, LOC103850094, LOC103850158, LOC103850195, LOC103850203,
LOC103850272, LOC103850286, LOC103850299, LOC103850303, LOC103850315, LOC103850356, LOC103850372, LOC103850373, LOC103850457, LOC103850483, LOC103850515, LOC103850559, LOC103850572, LOC103850575, LOC103850594, LOC103850603, LOC103850605, LOC103850625, LOC103850628, LOC103850679, LOC103850681, LOC103850688, LOC103850696, LOC103850703, LOC103850705,
LOC103850729, LOC103850742, LOC103850744, LOC103850768, LOC103850779, LOC103850808, LOC103850853, LOC103850854, LOC103850870, LOC103850883, LOC103850910, LOC103850923, LOC103850995, LOC103851006, LOC103851008, LOC103851078, LOC103851079, LOC103851133, LOC103851137, LOC103851147, LOC103851162, LOC103851177, LOC103851208, LOC103851225, LOC103851227,
LOC103851249, LOC103851256, LOC103851262, LOC103851282, LOC103851329, LOC103851338, LOC103851363, LOC103851373, LOC103851376, LOC103851385, LOC103851402, LOC103851450, LOC103851453, LOC103851459, LOC103851463, LOC103851481, LOC103851532, LOC103851559, LOC103851562, LOC103851572, LOC103851584, LOC103851593, LOC103851611, LOC103851627, LOC103851628,
LOC103851656, LOC103851697, LOC103851706, LOC103851714, LOC103851748, LOC103851754, LOC103851778, LOC103851837, LOC103851877, LOC103851882, LOC103851891, LOC103851896, LOC103851935, LOC103851985, LOC103851991, LOC103851998, LOC103852042, LOC103852044, LOC103852049, LOC103852053, LOC103852071, LOC103852111, LOC103852119, LOC103852130, LOC103852143
